RNA biosynthesis > RNA polymerase I-dependent transcription > transcription termination factor (TTF1)
Dioscorea dumetorum, MapMan bin assignment (PLAZA 5.0)

Identifier: 15.2.6
Parent bin: RNA biosynthesis > RNA polymerase I-dependent transcription

Genes assigned to this bin (2):
- DDU791G0021
- DDU801G0258
